AGORA2 Bacteroides cellulosilyticus ERR2221326: Pyrimidine synthesis
Organism: Bacteroides cellulosilyticus ERR2221326
12 reactions and 19 genes.

1. Carbamoyl-Phosphate Synthase (Glutamine-Hydrolysing) (CBPS), EC 6.3.5.5
   2 ATP + L-glutamine + H2O + Bicarbonate → 2 ADP + Carbamoyl phosphate + L-glutamate + 2 H+ + phosphate  (cytosol)
   Genes: (ERR2221326.contigs.RAST.CDS.2952 or ERR2221326.contigs.RAST.CDS.5651) and ERR2221326.contigs.RAST.CDS.2951

2. aspartate carbamoyltransferase (ASPCT), EC 2.1.3.2
   L-aspartate + Carbamoyl phosphate → N-Carbamoyl-L-aspartate + H+ + phosphate  (cytosol)
   Genes: ERR2221326.contigs.RAST.CDS.1588 or ERR2221326.contigs.RAST.CDS.1589

3. Dihydroorotase (DHORTS), EC 3.5.2.3
   (S)-dihydroorotate + H2O ⇌ N-Carbamoyl-L-aspartate + H+  (cytosol)
   Genes: ERR2221326.contigs.RAST.CDS.4676

4. CTP Synthase (Glutamine) (CTPS2), EC 6.3.4.2
   ATP + L-glutamine + H2O + UTP → ADP + CTP + L-glutamate + 2 H+ + phosphate  (cytosol)
   Genes: ERR2221326.contigs.RAST.CDS.3075

5. dihydoorotic acid dehydrogenase (quinone8) (DHORD2), EC 1.3.5.2
   (S)-dihydroorotate + Ubiquinone-8 → Orotate + Ubiquinol-8  (cytosol)
   Genes: ERR2221326.contigs.RAST.CDS.4017 and ERR2221326.contigs.RAST.CDS.4016

6. Orotidine-5-phosphate pyrophosphate phosphoribosyltransferase (OROTPT), EC 2.4.2.10
   Orotate + 5-Phospho-alpha-D-ribose 1-diphosphate → Orotidine 5-phosphate + Diphosphate  (cytosol)
   Genes: ERR2221326.contigs.RAST.CDS.1378

7. Orotidine-5-Phosphate Decarboxylase (OMPDC), EC 4.1.1.23
   H+ + Orotidine 5-phosphate → CO2 + UMP  (cytosol)
   Genes: ERR2221326.contigs.RAST.CDS.1235

8. dihydroorotic acid (menaquinone-8) (DHORD5), EC 1.3.5.2
   (S)-dihydroorotate + Menaquinone 8 → Menaquinol 8 + Orotate  (cytosol)
   Genes: ERR2221326.contigs.RAST.CDS.4017 and ERR2221326.contigs.RAST.CDS.4016

9. Uridine Kinase (ATP:Uridine) (URIK1), EC 2.7.1.213, 2.7.1.48
   ATP + Uridine → ADP + H+ + UMP  (cytosol)
   Genes: ERR2221326.contigs.RAST.CDS.1814 or ERR2221326.contigs.RAST.CDS.3591

10. uridine kinase (GTP:Uridine) (URIK2), EC 2.7.1.48
   GTP + Uridine → GDP + H+ + UMP  (cytosol)
   Genes: ERR2221326.contigs.RAST.CDS.3591 or ERR2221326.contigs.RAST.CDS.1814

11. uridine kinase (ITP:Uridine) (URIK3), EC 2.7.1.48
   ITP(3-) + Uridine → H+ + IDP(3-) + UMP  (cytosol)
   Genes: ERR2221326.contigs.RAST.CDS.1814 or ERR2221326.contigs.RAST.CDS.3591

12. yUMP synthetase (YUMPS), EC 4.2.1.70
   alpha-D-Ribose 5-phosphate + uracil ⇌ H2O + Pseudouridine 5-phosphate  (cytosol)
   Genes: (ERR2221326.contigs.RAST.CDS.1762 and ERR2221326.contigs.RAST.CDS.1403) or (ERR2221326.contigs.RAST.CDS.3772 and unknown gene and ERR2221326.contigs.RAST.CDS.573 and unknown gene and ERR2221326.contigs.RAST.CDS.509 and ERR2221326.contigs.RAST.CDS.5644)

Genes: ERR2221326.contigs.RAST.CDS.1588, ERR2221326.contigs.RAST.CDS.1589, ERR2221326.contigs.RAST.CDS.2952, ERR2221326.contigs.RAST.CDS.5651, ERR2221326.contigs.RAST.CDS.2951, ERR2221326.contigs.RAST.CDS.3075, ERR2221326.contigs.RAST.CDS.4017, ERR2221326.contigs.RAST.CDS.4016, ERR2221326.contigs.RAST.CDS.4676, ERR2221326.contigs.RAST.CDS.1235, ERR2221326.contigs.RAST.CDS.1378, ERR2221326.contigs.RAST.CDS.1814, ERR2221326.contigs.RAST.CDS.3591, ERR2221326.contigs.RAST.CDS.1762, ERR2221326.contigs.RAST.CDS.1403, ERR2221326.contigs.RAST.CDS.3772, ERR2221326.contigs.RAST.CDS.573, ERR2221326.contigs.RAST.CDS.509, ERR2221326.contigs.RAST.CDS.5644